XMP biosynthesis via de novo pathway in Mangrovimicrobium sediminis

Class: Purine metabolism. Proteins placed by automatic annotation (unreviewed entries).

Sub-pathway: XMP from IMP
Step 1 of 1: IMP dehydrogenase (EC 1.1.1.205). Genes: guaB (E4634_07545, A0A4Z0M3F8)
  IMP + NAD(+) + H2O = XMP + NADH + H(+) [RHEA:11708]
